L-arginine biosynthesis in Arsenicibacter rosenii

Class: Amino-acid biosynthesis. Proteins placed by automatic annotation (unreviewed entries).

Sub-pathway: N(2)-acetyl-L-ornithine from L-glutamate
Step 2 of 4: acetylglutamate kinase (EC 2.7.2.8). Genes: argB (BLX24_09520, A0A1S2VKD6)
  N-acetyl-L-glutamate + ATP = N-acetyl-L-glutamyl 5-phosphate + ADP [RHEA:14629]
Step 3 of 4: N-acetyl-gamma-glutamyl-phosphate reductase (EC 1.2.1.38). Genes: argC (BLX24_01330, A0A1S2VQV3)
  N-acetyl-L-glutamate 5-semialdehyde + phosphate + NADP(+) = N-acetyl-L-glutamyl 5-phosphate + NADPH + H(+) [RHEA:21588]

Sub-pathway: carbamoyl phosphate from bicarbonate
Step 1 of 1: carbamoyl-phosphate synthase (glutamine-hydrolyzing) (EC 6.3.5.5). Genes: carA (BLX24_12570, A0A1S2VJS8)
  hydrogencarbonate + L-glutamine + 2 ATP + H2O = carbamoyl phosphate + L-glutamate + 2 ADP + phosphate + 2 H(+) [RHEA:18633]
  L-glutamine + H2O = L-glutamate + NH4(+) [RHEA:15889]

Sub-pathway: L-arginine from L-ornithine and carbamoyl phosphate
Step 3 of 3: argininosuccinate lyase (EC 4.3.2.1). Genes: argH (BLX24_00945, A0A1S2VQP8)
  2-(N(omega)-L-arginino)succinate = fumarate + L-arginine [RHEA:24020]

Not placed at a step:
Member: N-succinylornithine carbamoyltransferase (EC 2.1.3.11). Genes: argF' (BLX24_09525, A0A1S2VKG0)
  N(2)-succinyl-L-ornithine + carbamoyl phosphate = N(2)-succinyl-L-citrulline + phosphate + H(+) [RHEA:25884]
Other members. Genes: BLX24_01320 (A0A1S2VPS9)
